FANhyb_icon00014227_a.1.g00001.1 targets
Fragaria x ananassa, PlantRegMap

Method: promoter scan with the factor's binding motif, no further support

Genes with the motif in their promoter (348):
FANhyb_rscf00000320.1.g00007.1, FANhyb_icon00045840_a.1.g00001.1, FANhyb_rscf00001946.1.g00001.1, FANhyb_rscf00001006.1.g00008.1, FANhyb_icon00011491_a.1.g00001.1, FANhyb_rscf00002998.1.g00001.1, FANhyb_rscf00000040.1.g00002.1, FANhyb_rscf00001022.1.g00002.1, FANhyb_rscf00002640.1.g00002.1, FANhyb_icon00047938_a.1.g00001.1, FANhyb_icon00001148_a.1.g00001.1, FANhyb_rscf00003266.1.g00001.1, FANhyb_rscf00000224.1.g00004.1, FANhyb_icon00004338_a.1.g00001.1, FANhyb_rscf00000736.1.g00001.1, FANhyb_icon13509365_s.1.g00001.1, FANhyb_icon00012096_a.1.g00001.1, FANhyb_rscf00000309.1.g00004.1, FANhyb_rscf00000224.1.g00005.1, FANhyb_rscf00000353.1.g00005.1, FANhyb_rscf00000027.1.g00005.1, FANhyb_rscf00004376.1.g00001.1, FANhyb_icon00035527_a.1.g00001.1, FANhyb_rscf00006678.1.g00001.1, FANhyb_rscf00000918.1.g00007.1,
FANhyb_rscf00000705.1.g00003.1, FANhyb_rscf00000415.1.g00002.1, FANhyb_rscf00000159.1.g00012.1, FANhyb_icon00009796_a.1.g00001.1, FANhyb_rscf00000193.1.g00012.1, FANhyb_icon00010435_a.1.g00001.1, FANhyb_icon20405427_s.1.g00001.1, FANhyb_rscf00000888.1.g00003.1, FANhyb_rscf00005459.1.g00001.1, FANhyb_icon00008171_a.1.g00001.1, FANhyb_rscf00000084.1.g00015.1, FANhyb_icon00003159_a.1.g00001.1, FANhyb_rscf00000254.1.g00012.1, FANhyb_icon00009196_a.1.g00001.1, FANhyb_rscf00001318.1.g00002.1, FANhyb_rscf00000014.1.g00003.1, FANhyb_rscf00000027.1.g00006.1, FANhyb_icon00006669_a.1.g00001.1, FANhyb_rscf00000741.1.g00004.1, FANhyb_rscf00000249.1.g00007.1, FANhyb_icon00000059_a.1.g00001.1, FANhyb_rscf00000003.1.g00012.1, FANhyb_rscf00000409.1.g00004.1, FANhyb_rscf00000621.1.g00002.1, FANhyb_icon00007937_a.1.g00001.1,
FANhyb_rscf00000317.1.g00002.1, FANhyb_rscf00000862.1.g00004.1, FANhyb_rscf00000268.1.g00011.1, FANhyb_icon00006197_a.1.g00001.1, FANhyb_rscf00000362.1.g00009.1, FANhyb_rscf00000159.1.g00011.1, FANhyb_rscf00000260.1.g00008.1, FANhyb_rscf00001957.1.g00001.1, FANhyb_rscf00000159.1.g00013.1, FANhyb_rscf00003937.1.g00001.1, FANhyb_icon00001849_a.1.g00001.1, FANhyb_rscf00001055.1.g00001.1, FANhyb_rscf00004566.1.g00001.1, FANhyb_rscf00000237.1.g00012.1, FANhyb_rscf00004415.1.g00001.1, FANhyb_rscf00004725.1.g00001.1, FANhyb_rscf00000089.1.g00014.1, FANhyb_rscf00000017.1.g00031.1, FANhyb_icon00003545_a.1.g00001.1, FANhyb_rscf00003529.1.g00001.1, FANhyb_icon00029826_a.1.g00001.1, FANhyb_icon00007902_a.1.g00001.1, FANhyb_icon00006084_a.1.g00001.1, FANhyb_rscf00000432.1.g00004.1, FANhyb_rscf00000006.1.g00027.1,
FANhyb_icon00001646_a.1.g00001.1, FANhyb_rscf00000300.1.g00011.1, FANhyb_icon00026059_a.1.g00001.1, FANhyb_icon00009736_a.1.g00001.1, FANhyb_rscf00000186.1.g00010.1, FANhyb_rscf00001857.1.g00002.1, FANhyb_icon00004838_a.1.g00001.1, FANhyb_icon00004262_a.1.g00001.1, FANhyb_icon00005732_a.1.g00001.1, FANhyb_rscf00000244.1.g00015.1, FANhyb_rscf00007489.1.g00001.1, FANhyb_icon00015377_a.1.g00001.1, FANhyb_rscf00000371.1.g00007.1, FANhyb_rscf00001410.1.g00006.1, FANhyb_rscf00000522.1.g00007.1, FANhyb_rscf00005924.1.g00001.1, FANhyb_rscf00000337.1.g00004.1, FANhyb_rscf00005486.1.g00002.1, FANhyb_icon20018081_s.1.g00001.1, FANhyb_rscf00000602.1.g00004.1, FANhyb_rscf00006101.1.g00001.1, FANhyb_rscf00000079.1.g00005.1, FANhyb_rscf00000929.1.g00001.1, FANhyb_rscf00000967.1.g00003.1, FANhyb_rscf00000033.1.g00017.1,
FANhyb_rscf00003831.1.g00001.1, FANhyb_rscf00007072.1.g00001.1, FANhyb_rscf00000026.1.g00003.1, FANhyb_icon00008157_a.1.g00001.1, FANhyb_rscf00000551.1.g00005.1, FANhyb_rscf00000376.1.g00002.1, FANhyb_icon00005299_a.1.g00001.1, FANhyb_rscf00006405.1.g00001.1, FANhyb_rscf00000192.1.g00021.1, FANhyb_rscf00000202.1.g00006.1, FANhyb_rscf00000955.1.g00004.1, FANhyb_icon00003910_a.1.g00001.1, FANhyb_rscf00001167.1.g00004.1, FANhyb_rscf00005086.1.g00001.1, FANhyb_rscf00000597.1.g00006.1, FANhyb_rscf00006535.1.g00002.1, FANhyb_rscf00003167.1.g00001.1, FANhyb_rscf00003062.1.g00001.1, FANhyb_rscf00000218.1.g00004.1, FANhyb_rscf00002258.1.g00001.1, FANhyb_rscf00006910.1.g00001.1, FANhyb_rscf00004858.1.g00001.1, FANhyb_rscf00000387.1.g00003.1, FANhyb_rscf00004855.1.g00001.1, FANhyb_rscf00000159.1.g00010.1,
FANhyb_icon20542870_s.1.g00001.1, FANhyb_rscf00003254.1.g00001.1, FANhyb_rscf00004669.1.g00001.1, FANhyb_icon00013602_a.1.g00001.1, FANhyb_rscf00003244.1.g00001.1, FANhyb_rscf00001045.1.g00005.1, FANhyb_rscf00000574.1.g00001.1, FANhyb_icon00014630_a.1.g00001.1, FANhyb_rscf00000449.1.g00002.1, FANhyb_rscf00000119.1.g00017.1, FANhyb_rscf00005186.1.g00001.1, FANhyb_icon00006543_a.1.g00001.1, FANhyb_rscf00003062.1.g00002.1, FANhyb_icon00014218_a.1.g00001.1, FANhyb_rscf00000014.1.g00016.1, FANhyb_icon00000096_a.1.g00001.1, FANhyb_icon00000986_a.1.g00001.1, FANhyb_rscf00000215.1.g00008.1, FANhyb_rscf00000188.1.g00006.1, FANhyb_rscf00002042.1.g00001.1, FANhyb_rscf00003038.1.g00003.1, FANhyb_icon00013185_a.1.g00001.1, FANhyb_rscf00000984.1.g00001.1, FANhyb_rscf00000089.1.g00013.1, FANhyb_rscf00001664.1.g00001.1,
FANhyb_rscf00001264.1.g00002.1, FANhyb_rscf00000763.1.g00003.1, FANhyb_rscf00000801.1.g00002.1, FANhyb_icon00002599_a.1.g00001.1, FANhyb_icon00001222_a.1.g00001.1, FANhyb_rscf00004308.1.g00001.1, FANhyb_icon00012379_a.1.g00001.1, FANhyb_icon00006963_a.1.g00001.1, FANhyb_rscf00001107.1.g00002.1, FANhyb_rscf00000003.1.g00046.1, FANhyb_rscf00001313.1.g00006.1, FANhyb_rscf00005070.1.g00001.1, FANhyb_icon00034655_a.1.g00001.1, FANhyb_rscf00000032.1.g00013.1, FANhyb_rscf00000627.1.g00006.1, FANhyb_rscf00000058.1.g00012.1, FANhyb_icon00002208_a.1.g00001.1, FANhyb_rscf00001647.1.g00002.1, FANhyb_rscf00002136.1.g00001.1, FANhyb_rscf00000112.1.g00011.1, FANhyb_rscf00000355.1.g00010.1, FANhyb_icon00002413_a.1.g00001.1, FANhyb_rscf00000138.1.g00015.1, FANhyb_icon20055713_s.1.g00001.1, FANhyb_rscf00000296.1.g00011.1,
FANhyb_icon00010660_a.1.g00001.1, FANhyb_rscf00000776.1.g00007.1, FANhyb_rscf00000520.1.g00007.1, FANhyb_rscf00000205.1.g00005.1, FANhyb_rscf00000566.1.g00008.1, FANhyb_icon18489065_s.1.g00001.1, FANhyb_rscf00000303.1.g00013.1, FANhyb_rscf00002023.1.g00003.1, FANhyb_icon00015909_a.1.g00001.1, FANhyb_rscf00002004.1.g00002.1, FANhyb_rscf00000371.1.g00008.1, FANhyb_rscf00004790.1.g00001.1, FANhyb_rscf00000214.1.g00014.1, FANhyb_rscf00000237.1.g00015.1, FANhyb_rscf00000653.1.g00005.1, FANhyb_icon00000258_a.1.g00001.1, FANhyb_rscf00002197.1.g00002.1, FANhyb_rscf00003372.1.g00002.1, FANhyb_rscf00000338.1.g00005.1, FANhyb_rscf00001031.1.g00003.1, FANhyb_rscf00000176.1.g00011.1, FANhyb_rscf00000097.1.g00007.1, FANhyb_icon00007275_a.1.g00001.1, FANhyb_icon18669175_o.1.g00001.1, FANhyb_rscf00000030.1.g00015.1,
FANhyb_icon00017953_a.1.g00001.1, FANhyb_rscf00000008.1.g00046.1, FANhyb_rscf00005386.1.g00001.1, FANhyb_rscf00000831.1.g00003.1, FANhyb_rscf00000264.1.g00004.1, FANhyb_icon00010114_a.1.g00001.1, FANhyb_rscf00002878.1.g00001.1, FANhyb_rscf00004685.1.g00001.1, FANhyb_rscf00000705.1.g00004.1, FANhyb_rscf00000505.1.g00002.1, FANhyb_rscf00001086.1.g00003.1, FANhyb_rscf00000346.1.g00013.1, FANhyb_rscf00000502.1.g00002.1, FANhyb_rscf00001158.1.g00001.1, FANhyb_rscf00003474.1.g00001.1, FANhyb_rscf00000125.1.g00011.1, FANhyb_rscf00001038.1.g00007.1, FANhyb_rscf00000011.1.g00007.1, FANhyb_rscf00002721.1.g00001.1, FANhyb_rscf00004849.1.g00001.1, FANhyb_rscf00000256.1.g00006.1, FANhyb_rscf00000791.1.g00004.1, FANhyb_rscf00001611.1.g00002.1, FANhyb_rscf00000356.1.g00006.1, FANhyb_icon00000049_a.1.g00001.1,
FANhyb_rscf00000838.1.g00006.1, FANhyb_rscf00000914.1.g00001.1, FANhyb_rscf00000675.1.g00004.1, FANhyb_rscf00000331.1.g00009.1, FANhyb_rscf00000192.1.g00022.1, FANhyb_icon00043946_a.1.g00001.1, FANhyb_rscf00000159.1.g00003.1, FANhyb_rscf00000822.1.g00004.1, FANhyb_rscf00000233.1.g00007.1, FANhyb_rscf00002198.1.g00002.1, FANhyb_rscf00001259.1.g00004.1, FANhyb_rscf00000145.1.g00002.1, FANhyb_icon00000148_a.1.g00001.1, FANhyb_rscf00001568.1.g00002.1, FANhyb_rscf00000320.1.g00006.1, FANhyb_rscf00003986.1.g00001.1, FANhyb_rscf00000241.1.g00007.1, FANhyb_rscf00000022.1.g00010.1, FANhyb_rscf00005032.1.g00001.1, FANhyb_rscf00002939.1.g00001.1, FANhyb_icon00001283_a.1.g00001.1, FANhyb_rscf00000989.1.g00002.1, FANhyb_rscf00002450.1.g00001.1, FANhyb_rscf00007401.1.g00001.1, FANhyb_rscf00000579.1.g00004.1,
FANhyb_rscf00000005.1.g00044.1, FANhyb_rscf00001975.1.g00001.1, FANhyb_rscf00000370.1.g00006.1, FANhyb_icon00017002_a.1.g00001.1, FANhyb_icon19623335_s.1.g00001.1, FANhyb_rscf00006227.1.g00001.1, FANhyb_icon00018713_a.1.g00001.1, FANhyb_rscf00004249.1.g00001.1, FANhyb_rscf00000239.1.g00001.1, FANhyb_icon20614012_s.1.g00001.1, FANhyb_rscf00000161.1.g00014.1, FANhyb_icon00005175_a.1.g00001.1, FANhyb_icon18489063_s.1.g00001.1, FANhyb_icon00018168_a.1.g00001.1, FANhyb_rscf00002850.1.g00001.1, FANhyb_rscf00006281.1.g00001.1, FANhyb_iscf00358583_s.1.g00001.1, FANhyb_rscf00005747.1.g00001.1, FANhyb_rscf00000547.1.g00004.1, FANhyb_rscf00004851.1.g00001.1, FANhyb_icon00005545_a.1.g00001.1, FANhyb_rscf00002524.1.g00002.1, FANhyb_rscf00000134.1.g00021.1, FANhyb_rscf00000469.1.g00005.1, FANhyb_rscf00000762.1.g00002.1,
FANhyb_rscf00003621.1.g00001.1, FANhyb_rscf00000031.1.g00014.1, FANhyb_rscf00000382.1.g00005.1, FANhyb_rscf00003240.1.g00001.1, FANhyb_icon00004710_a.1.g00001.1, FANhyb_icon00001535_a.1.g00001.1, FANhyb_rscf00004810.1.g00001.1, FANhyb_rscf00000390.1.g00004.1, FANhyb_icon00015566_a.1.g00001.1, FANhyb_rscf00000136.1.g00014.1, FANhyb_rscf00000047.1.g00010.1, FANhyb_rscf00007061.1.g00001.1, FANhyb_rscf00000741.1.g00003.1, FANhyb_icon00007171_a.1.g00001.1, FANhyb_rscf00000251.1.g00004.1, FANhyb_icon00051498_a.1.g00001.1, FANhyb_rscf00000624.1.g00006.1, FANhyb_icon19001371_s.1.g00001.1, FANhyb_rscf00000058.1.g00017.1, FANhyb_rscf00004383.1.g00001.1, FANhyb_rscf00000333.1.g00007.1, FANhyb_icon20564880_s.1.g00001.1, FANhyb_rscf00000503.1.g00002.1, FANhyb_icon00008789_a.1.g00001.1, FANhyb_icon00025169_a.1.g00001.1,
FANhyb_rscf00003679.1.g00001.1, FANhyb_rscf00000115.1.g00012.1, FANhyb_rscf00006373.1.g00001.1, FANhyb_rscf00001573.1.g00001.1, FANhyb_rscf00000056.1.g00014.1, FANhyb_icon00008630_a.1.g00001.1, FANhyb_rscf00000193.1.g00008.1, FANhyb_rscf00000407.1.g00008.1, FANhyb_icon00013530_a.1.g00001.1, FANhyb_rscf00000033.1.g00016.1, FANhyb_icon20253603_s.1.g00001.1, FANhyb_rscf00000462.1.g00001.1, FANhyb_rscf00000003.1.g00002.1, FANhyb_rscf00002651.1.g00002.1, FANhyb_rscf00001408.1.g00001.1, FANhyb_rscf00000095.1.g00022.1, FANhyb_rscf00003897.1.g00001.1, FANhyb_rscf00003211.1.g00001.1, FANhyb_icon00043575_a.1.g00001.1, FANhyb_rscf00006975.1.g00001.1, FANhyb_rscf00000998.1.g00002.1, FANhyb_rscf00001521.1.g00002.1, FANhyb_rscf00004674.1.g00001.1, FANhyb_rscf00001734.1.g00002.1, FANhyb_rscf00000624.1.g00007.1,
FANhyb_rscf00001825.1.g00002.1, FANhyb_rscf00000036.1.g00004.1, FANhyb_rscf00000034.1.g00029.1, FANhyb_rscf00006498.1.g00001.1, FANhyb_rscf00000154.1.g00007.1, FANhyb_rscf00000659.1.g00004.1, FANhyb_rscf00000714.1.g00002.1, FANhyb_rscf00004712.1.g00001.1, FANhyb_rscf00002597.1.g00001.1, FANhyb_rscf00000142.1.g00008.1, FANhyb_icon00017434_a.1.g00001.1, FANhyb_rscf00001704.1.g00005.1, FANhyb_icon00006447_a.1.g00001.1, FANhyb_rscf00001022.1.g00001.1, FANhyb_rscf00000003.1.g00037.1, FANhyb_rscf00000172.1.g00005.1, FANhyb_rscf00003874.1.g00001.1, FANhyb_rscf00004377.1.g00001.1, FANhyb_rscf00000042.1.g00010.1, FANhyb_rscf00000125.1.g00012.1, FANhyb_rscf00000600.1.g00001.1, FANhyb_rscf00001023.1.g00003.1, FANhyb_rscf00000387.1.g00002.1
